Pathway: Streptomycin biosynthesis - Celeribacter baekdonensis
KEGG pathway cbak00521
Organism: Celeribacter baekdonensis (Prokaryotes > Bacteria > Alphaproteobacteria > Celeribacter)
Derived from the reference map by orthology, which does not show that the pathway is active here.
Only part of this genome's gene assignments is listed here.
Class: Metabolism > Biosynthesis of other secondary metabolites

Streptomycin is an aminocyclitol-aminoglycoside antibiotic produced by Streptomyces griseus. Streptomycin consists of aminocyclitol (streptidine), 6-deoxyhexose (streptose), and N-methyl-L-glucosamine moieties, which are formed by independent biosynthetic pathways. All of the moieties are derived from D-glucose. The streptidine moiety is synthesized via myo-inositol, which is then oxidized at C-1 and transaminated to give scyllo-inosamine. After phosphorylation, the compound is transamidinated by arginine. The same procedure is repeated at the C-3 position. The streptose moiety is made from D-glucose via a dTDP-glucose pathway. The exact biosynthetic route for the N-methyl-L-glucosamine moiety is unknown, though the biosynthetic gene cluster have been proposed.

## Reactions
  myo-Inositol => 2,4,6/3,5-Pentahydroxycyclohexanone. myo-Inositol + NAD+ <=> 2,4,6/3,5-Pentahydroxycyclohexanone + NADH + H+ (R01183, EC 1.1.1.18). Catalysed by myo-inositol 2-dehydrogenase / D-chiro-inositol 1-dehydrogenase: iolG (DA792_00805).
